# Thhalv10005662m.g targets (part 1 of 3)

Organism: Eutrema salsugineum
Source: PlantRegMap
Method: promoter scan with the factor's binding motif, no further support

Genes with the motif in their promoter (4651):
Thhalv10000003m.g, Thhalv10000005m.g, Thhalv10000009m.g, Thhalv10000023m.g, Thhalv10000025m.g, Thhalv10000036m.g, Thhalv10000040m.g, Thhalv10000042m.g, Thhalv10000047m.g, Thhalv10000051m.g, Thhalv10000054m.g, Thhalv10000058m.g, Thhalv10000063m.g, Thhalv10000076m.g, Thhalv10000078m.g, Thhalv10000080m.g, Thhalv10000081m.g, Thhalv10000084m.g, Thhalv10000088m.g, Thhalv10000090m.g, Thhalv10000095m.g, Thhalv10000098m.g, Thhalv10000100m.g, Thhalv10000102m.g, Thhalv10000109m.g,
Thhalv10000110m.g, Thhalv10000113m.g, Thhalv10000125m.g, Thhalv10000128m.g, Thhalv10000129m.g, Thhalv10000132m.g, Thhalv10000136m.g, Thhalv10000137m.g, Thhalv10000165m.g, Thhalv10000166m.g, Thhalv10000167m.g, Thhalv10000175m.g, Thhalv10000176m.g, Thhalv10000178m.g, Thhalv10000182m.g, Thhalv10000204m.g, Thhalv10000218m.g, Thhalv10000220m.g, Thhalv10000223m.g, Thhalv10000240m.g, Thhalv10000243m.g, Thhalv10000245m.g, Thhalv10000255m.g, Thhalv10000257m.g, Thhalv10000258m.g,
Thhalv10000261m.g, Thhalv10000275m.g, Thhalv10000290m.g, Thhalv10000291m.g, Thhalv10000293m.g, Thhalv10000297m.g, Thhalv10000300m.g, Thhalv10000301m.g, Thhalv10000305m.g, Thhalv10000308m.g, Thhalv10000313m.g, Thhalv10000319m.g, Thhalv10000322m.g, Thhalv10000333m.g, Thhalv10000360m.g, Thhalv10000363m.g, Thhalv10000364m.g, Thhalv10000402m.g, Thhalv10000403m.g, Thhalv10000421m.g, Thhalv10000428m.g, Thhalv10000443m.g, Thhalv10000455m.g, Thhalv10000457m.g, Thhalv10000459m.g,
Thhalv10000464m.g, Thhalv10000473m.g, Thhalv10000479m.g, Thhalv10000486m.g, Thhalv10000508m.g, Thhalv10000509m.g, Thhalv10000517m.g, Thhalv10000520m.g, Thhalv10000533m.g, Thhalv10000541m.g, Thhalv10000544m.g, Thhalv10000562m.g, Thhalv10000567m.g, Thhalv10000574m.g, Thhalv10000576m.g, Thhalv10000582m.g, Thhalv10000586m.g, Thhalv10000592m.g, Thhalv10000596m.g, Thhalv10000604m.g, Thhalv10000614m.g, Thhalv10000627m.g, Thhalv10000635m.g, Thhalv10000638m.g, Thhalv10000643m.g,
Thhalv10000645m.g, Thhalv10000655m.g, Thhalv10000656m.g, Thhalv10000659m.g, Thhalv10000668m.g, Thhalv10000677m.g, Thhalv10000689m.g, Thhalv10000699m.g, Thhalv10000703m.g, Thhalv10000704m.g, Thhalv10000720m.g, Thhalv10000732m.g, Thhalv10000736m.g, Thhalv10000738m.g, Thhalv10000739m.g, Thhalv10000740m.g, Thhalv10000742m.g, Thhalv10000750m.g, Thhalv10000755m.g, Thhalv10000756m.g, Thhalv10000758m.g, Thhalv10000764m.g, Thhalv10000768m.g, Thhalv10000774m.g, Thhalv10000786m.g,
Thhalv10000795m.g, Thhalv10000802m.g, Thhalv10000804m.g, Thhalv10000809m.g, Thhalv10000811m.g, Thhalv10000822m.g, Thhalv10000824m.g, Thhalv10000830m.g, Thhalv10000836m.g, Thhalv10000839m.g, Thhalv10000864m.g, Thhalv10000868m.g, Thhalv10000871m.g, Thhalv10000899m.g, Thhalv10000903m.g, Thhalv10000912m.g, Thhalv10000914m.g, Thhalv10000924m.g, Thhalv10000926m.g, Thhalv10000927m.g, Thhalv10000928m.g, Thhalv10000932m.g, Thhalv10000943m.g, Thhalv10000952m.g, Thhalv10000960m.g,
Thhalv10000965m.g, Thhalv10000967m.g, Thhalv10000972m.g, Thhalv10000973m.g, Thhalv10000974m.g, Thhalv10000979m.g, Thhalv10000985m.g, Thhalv10000996m.g, Thhalv10000998m.g, Thhalv10001008m.g, Thhalv10001010m.g, Thhalv10001013m.g, Thhalv10001015m.g, Thhalv10001019m.g, Thhalv10001023m.g, Thhalv10001024m.g, Thhalv10001025m.g, Thhalv10001033m.g, Thhalv10001037m.g, Thhalv10001039m.g, Thhalv10001042m.g, Thhalv10001043m.g, Thhalv10001047m.g, Thhalv10001050m.g, Thhalv10001053m.g,
Thhalv10001070m.g, Thhalv10001085m.g, Thhalv10001100m.g, Thhalv10001133m.g, Thhalv10001134m.g, Thhalv10001138m.g, Thhalv10001146m.g, Thhalv10001160m.g, Thhalv10001164m.g, Thhalv10001167m.g, Thhalv10001171m.g, Thhalv10001174m.g, Thhalv10001180m.g, Thhalv10001183m.g, Thhalv10001194m.g, Thhalv10001211m.g, Thhalv10001228m.g, Thhalv10001240m.g, Thhalv10001249m.g, Thhalv10001278m.g, Thhalv10001280m.g, Thhalv10001281m.g, Thhalv10001285m.g, Thhalv10001288m.g, Thhalv10001299m.g,
Thhalv10001304m.g, Thhalv10001313m.g, Thhalv10001314m.g, Thhalv10001316m.g, Thhalv10001317m.g, Thhalv10001321m.g, Thhalv10001322m.g, Thhalv10001324m.g, Thhalv10001325m.g, Thhalv10001327m.g, Thhalv10001342m.g, Thhalv10001361m.g, Thhalv10001363m.g, Thhalv10001373m.g, Thhalv10001380m.g, Thhalv10001385m.g, Thhalv10001388m.g, Thhalv10001390m.g, Thhalv10001400m.g, Thhalv10001402m.g, Thhalv10001408m.g, Thhalv10001418m.g, Thhalv10001419m.g, Thhalv10001445m.g, Thhalv10001450m.g,
Thhalv10001451m.g, Thhalv10001455m.g, Thhalv10001466m.g, Thhalv10001469m.g, Thhalv10001472m.g, Thhalv10001481m.g, Thhalv10001483m.g, Thhalv10001487m.g, Thhalv10001488m.g, Thhalv10001491m.g, Thhalv10001498m.g, Thhalv10001500m.g, Thhalv10001501m.g, Thhalv10001503m.g, Thhalv10001518m.g, Thhalv10001524m.g, Thhalv10001539m.g, Thhalv10001541m.g, Thhalv10001544m.g, Thhalv10001545m.g, Thhalv10001561m.g, Thhalv10001567m.g, Thhalv10001584m.g, Thhalv10001585m.g, Thhalv10001587m.g,
Thhalv10001588m.g, Thhalv10001595m.g, Thhalv10001598m.g, Thhalv10001600m.g, Thhalv10001606m.g, Thhalv10001612m.g, Thhalv10001617m.g, Thhalv10001621m.g, Thhalv10001623m.g, Thhalv10001627m.g, Thhalv10001628m.g, Thhalv10001629m.g, Thhalv10001635m.g, Thhalv10001636m.g, Thhalv10001641m.g, Thhalv10001645m.g, Thhalv10001648m.g, Thhalv10001650m.g, Thhalv10001656m.g, Thhalv10001657m.g, Thhalv10001669m.g, Thhalv10001671m.g, Thhalv10001673m.g, Thhalv10001675m.g, Thhalv10001688m.g,
Thhalv10001690m.g, Thhalv10001695m.g, Thhalv10001709m.g, Thhalv10001714m.g, Thhalv10001715m.g, Thhalv10001726m.g, Thhalv10001732m.g, Thhalv10001739m.g, Thhalv10001747m.g, Thhalv10001760m.g, Thhalv10001766m.g, Thhalv10001784m.g, Thhalv10001788m.g, Thhalv10001792m.g, Thhalv10001793m.g, Thhalv10001798m.g, Thhalv10001805m.g, Thhalv10001814m.g, Thhalv10001815m.g, Thhalv10001822m.g, Thhalv10001830m.g, Thhalv10001831m.g, Thhalv10001845m.g, Thhalv10001860m.g, Thhalv10001872m.g,
Thhalv10001873m.g, Thhalv10001879m.g, Thhalv10001885m.g, Thhalv10001899m.g, Thhalv10001900m.g, Thhalv10001903m.g, Thhalv10001908m.g, Thhalv10001913m.g, Thhalv10001916m.g, Thhalv10001921m.g, Thhalv10001924m.g, Thhalv10001925m.g, Thhalv10001939m.g, Thhalv10001945m.g, Thhalv10001946m.g, Thhalv10001949m.g, Thhalv10001950m.g, Thhalv10001971m.g, Thhalv10001972m.g, Thhalv10001974m.g, Thhalv10001989m.g, Thhalv10001996m.g, Thhalv10002001m.g, Thhalv10002003m.g, Thhalv10002018m.g,
Thhalv10002020m.g, Thhalv10002030m.g, Thhalv10002032m.g, Thhalv10002034m.g, Thhalv10002040m.g, Thhalv10002041m.g, Thhalv10002052m.g, Thhalv10002060m.g, Thhalv10002064m.g, Thhalv10002067m.g, Thhalv10002073m.g, Thhalv10002076m.g, Thhalv10002082m.g, Thhalv10002105m.g, Thhalv10002107m.g, Thhalv10002112m.g, Thhalv10002113m.g, Thhalv10002114m.g, Thhalv10002115m.g, Thhalv10002119m.g, Thhalv10002129m.g, Thhalv10002139m.g, Thhalv10002143m.g, Thhalv10002148m.g, Thhalv10002162m.g,
Thhalv10002192m.g, Thhalv10002204m.g, Thhalv10002237m.g, Thhalv10002240m.g, Thhalv10002256m.g, Thhalv10002258m.g, Thhalv10002267m.g, Thhalv10002268m.g, Thhalv10002271m.g, Thhalv10002280m.g, Thhalv10002282m.g, Thhalv10002320m.g, Thhalv10002334m.g, Thhalv10002341m.g, Thhalv10002361m.g, Thhalv10002362m.g, Thhalv10002364m.g, Thhalv10002366m.g, Thhalv10002375m.g, Thhalv10002377m.g, Thhalv10002383m.g, Thhalv10002390m.g, Thhalv10002396m.g, Thhalv10002398m.g, Thhalv10002403m.g,
Thhalv10002416m.g, Thhalv10002420m.g, Thhalv10002424m.g, Thhalv10002425m.g, Thhalv10002426m.g, Thhalv10002429m.g, Thhalv10002445m.g, Thhalv10002448m.g, Thhalv10002467m.g, Thhalv10002469m.g, Thhalv10002472m.g, Thhalv10002473m.g, Thhalv10002489m.g, Thhalv10002513m.g, Thhalv10002521m.g, Thhalv10002533m.g, Thhalv10002537m.g, Thhalv10002569m.g, Thhalv10002581m.g, Thhalv10002593m.g, Thhalv10002606m.g, Thhalv10002618m.g, Thhalv10002642m.g, Thhalv10002643m.g, Thhalv10002646m.g,
Thhalv10002653m.g, Thhalv10002659m.g, Thhalv10002677m.g, Thhalv10002707m.g, Thhalv10002741m.g, Thhalv10002744m.g, Thhalv10002747m.g, Thhalv10002753m.g, Thhalv10002756m.g, Thhalv10002759m.g, Thhalv10002769m.g, Thhalv10002771m.g, Thhalv10002777m.g, Thhalv10002781m.g, Thhalv10002783m.g, Thhalv10002796m.g, Thhalv10002800m.g, Thhalv10002801m.g, Thhalv10002804m.g, Thhalv10002826m.g, Thhalv10002827m.g, Thhalv10002840m.g, Thhalv10002849m.g, Thhalv10002850m.g, Thhalv10002859m.g,
Thhalv10002860m.g, Thhalv10002872m.g, Thhalv10002878m.g, Thhalv10002884m.g, Thhalv10002902m.g, Thhalv10002909m.g, Thhalv10002911m.g, Thhalv10002914m.g, Thhalv10002916m.g, Thhalv10002920m.g, Thhalv10002921m.g, Thhalv10002925m.g, Thhalv10002927m.g, Thhalv10002928m.g, Thhalv10002935m.g, Thhalv10002948m.g, Thhalv10002972m.g, Thhalv10002974m.g, Thhalv10002978m.g, Thhalv10002981m.g, Thhalv10002986m.g, Thhalv10002988m.g, Thhalv10002990m.g, Thhalv10002991m.g, Thhalv10003002m.g,
Thhalv10003003m.g, Thhalv10003005m.g, Thhalv10003007m.g, Thhalv10003018m.g, Thhalv10003019m.g, Thhalv10003022m.g, Thhalv10003031m.g, Thhalv10003036m.g, Thhalv10003043m.g, Thhalv10003050m.g, Thhalv10003055m.g, Thhalv10003057m.g, Thhalv10003064m.g, Thhalv10003079m.g, Thhalv10003088m.g, Thhalv10003096m.g, Thhalv10003100m.g, Thhalv10003104m.g, Thhalv10003110m.g, Thhalv10003112m.g, Thhalv10003116m.g, Thhalv10003131m.g, Thhalv10003133m.g, Thhalv10003135m.g, Thhalv10003146m.g,
Thhalv10003149m.g, Thhalv10003150m.g, Thhalv10003156m.g, Thhalv10003166m.g, Thhalv10003170m.g, Thhalv10003172m.g, Thhalv10003181m.g, Thhalv10003206m.g, Thhalv10003207m.g, Thhalv10003221m.g, Thhalv10003227m.g, Thhalv10003230m.g, Thhalv10003238m.g, Thhalv10003249m.g, Thhalv10003258m.g, Thhalv10003264m.g, Thhalv10003270m.g, Thhalv10003279m.g, Thhalv10003280m.g, Thhalv10003293m.g, Thhalv10003302m.g, Thhalv10003309m.g, Thhalv10003311m.g, Thhalv10003329m.g, Thhalv10003331m.g,
Thhalv10003338m.g, Thhalv10003343m.g, Thhalv10003374m.g, Thhalv10003378m.g, Thhalv10003384m.g, Thhalv10003387m.g, Thhalv10003393m.g, Thhalv10003410m.g, Thhalv10003420m.g, Thhalv10003422m.g, Thhalv10003432m.g, Thhalv10003444m.g, Thhalv10003453m.g, Thhalv10003455m.g, Thhalv10003459m.g, Thhalv10003471m.g, Thhalv10003483m.g, Thhalv10003500m.g, Thhalv10003506m.g, Thhalv10003525m.g, Thhalv10003529m.g, Thhalv10003531m.g, Thhalv10003534m.g, Thhalv10003535m.g, Thhalv10003540m.g,
Thhalv10003544m.g, Thhalv10003553m.g, Thhalv10003556m.g, Thhalv10003564m.g, Thhalv10003565m.g, Thhalv10003573m.g, Thhalv10003578m.g, Thhalv10003593m.g, Thhalv10003594m.g, Thhalv10003603m.g, Thhalv10003611m.g, Thhalv10003621m.g, Thhalv10003625m.g, Thhalv10003641m.g, Thhalv10003655m.g, Thhalv10003656m.g, Thhalv10003670m.g, Thhalv10003684m.g, Thhalv10003695m.g, Thhalv10003696m.g, Thhalv10003703m.g, Thhalv10003706m.g, Thhalv10003708m.g, Thhalv10003711m.g, Thhalv10003726m.g,
Thhalv10003727m.g, Thhalv10003733m.g, Thhalv10003749m.g, Thhalv10003753m.g, Thhalv10003755m.g, Thhalv10003756m.g, Thhalv10003758m.g, Thhalv10003759m.g, Thhalv10003763m.g, Thhalv10003768m.g, Thhalv10003781m.g, Thhalv10003788m.g, Thhalv10003793m.g, Thhalv10003797m.g, Thhalv10003812m.g, Thhalv10003813m.g, Thhalv10003814m.g, Thhalv10003818m.g, Thhalv10003831m.g, Thhalv10003841m.g, Thhalv10003844m.g, Thhalv10003845m.g, Thhalv10003850m.g, Thhalv10003853m.g, Thhalv10003856m.g,
Thhalv10003867m.g, Thhalv10003868m.g, Thhalv10003869m.g, Thhalv10003870m.g, Thhalv10003873m.g, Thhalv10003875m.g, Thhalv10003876m.g, Thhalv10003885m.g, Thhalv10003893m.g, Thhalv10003895m.g, Thhalv10003897m.g, Thhalv10003910m.g, Thhalv10003911m.g, Thhalv10003923m.g, Thhalv10003924m.g, Thhalv10003925m.g, Thhalv10003928m.g, Thhalv10003938m.g, Thhalv10003940m.g, Thhalv10003948m.g, Thhalv10003952m.g, Thhalv10003956m.g, Thhalv10003957m.g, Thhalv10003963m.g, Thhalv10003964m.g,
Thhalv10003971m.g, Thhalv10003975m.g, Thhalv10003977m.g, Thhalv10003978m.g, Thhalv10003986m.g, Thhalv10003990m.g, Thhalv10003996m.g, Thhalv10003998m.g, Thhalv10004006m.g, Thhalv10004012m.g, Thhalv10004014m.g, Thhalv10004015m.g, Thhalv10004016m.g, Thhalv10004026m.g, Thhalv10004041m.g, Thhalv10004044m.g, Thhalv10004058m.g, Thhalv10004075m.g, Thhalv10004076m.g, Thhalv10004082m.g, Thhalv10004084m.g, Thhalv10004087m.g, Thhalv10004092m.g, Thhalv10004095m.g, Thhalv10004109m.g,
Thhalv10004126m.g, Thhalv10004128m.g, Thhalv10004132m.g, Thhalv10004135m.g, Thhalv10004138m.g, Thhalv10004143m.g, Thhalv10004152m.g, Thhalv10004156m.g, Thhalv10004159m.g, Thhalv10004164m.g, Thhalv10004173m.g, Thhalv10004184m.g, Thhalv10004185m.g, Thhalv10004187m.g, Thhalv10004199m.g, Thhalv10004201m.g, Thhalv10004202m.g, Thhalv10004204m.g, Thhalv10004208m.g, Thhalv10004212m.g, Thhalv10004215m.g, Thhalv10004221m.g, Thhalv10004228m.g, Thhalv10004233m.g, Thhalv10004234m.g,
Thhalv10004243m.g, Thhalv10004248m.g, Thhalv10004250m.g, Thhalv10004256m.g, Thhalv10004265m.g, Thhalv10004268m.g, Thhalv10004280m.g, Thhalv10004283m.g, Thhalv10004303m.g, Thhalv10004304m.g, Thhalv10004312m.g, Thhalv10004313m.g, Thhalv10004314m.g, Thhalv10004315m.g, Thhalv10004316m.g, Thhalv10004319m.g, Thhalv10004321m.g, Thhalv10004329m.g, Thhalv10004351m.g, Thhalv10004352m.g, Thhalv10004353m.g, Thhalv10004365m.g, Thhalv10004376m.g, Thhalv10004377m.g, Thhalv10004379m.g,
Thhalv10004382m.g, Thhalv10004394m.g, Thhalv10004397m.g, Thhalv10004409m.g, Thhalv10004424m.g, Thhalv10004427m.g, Thhalv10004430m.g, Thhalv10004438m.g, Thhalv10004441m.g, Thhalv10004446m.g, Thhalv10004448m.g, Thhalv10004449m.g, Thhalv10004453m.g, Thhalv10004469m.g, Thhalv10004487m.g, Thhalv10004489m.g, Thhalv10004511m.g, Thhalv10004522m.g, Thhalv10004558m.g, Thhalv10004568m.g, Thhalv10004578m.g, Thhalv10004586m.g, Thhalv10004594m.g, Thhalv10004595m.g, Thhalv10004612m.g,
Thhalv10004613m.g, Thhalv10004632m.g, Thhalv10004638m.g, Thhalv10004660m.g, Thhalv10004668m.g, Thhalv10004674m.g, Thhalv10004677m.g, Thhalv10004684m.g, Thhalv10004690m.g, Thhalv10004692m.g, Thhalv10004695m.g, Thhalv10004696m.g, Thhalv10004701m.g, Thhalv10004705m.g, Thhalv10004711m.g, Thhalv10004715m.g, Thhalv10004730m.g, Thhalv10004731m.g, Thhalv10004733m.g, Thhalv10004734m.g, Thhalv10004737m.g, Thhalv10004742m.g, Thhalv10004752m.g, Thhalv10004753m.g, Thhalv10004761m.g,
Thhalv10004771m.g, Thhalv10004776m.g, Thhalv10004785m.g, Thhalv10004790m.g, Thhalv10004795m.g, Thhalv10004796m.g, Thhalv10004799m.g, Thhalv10004803m.g, Thhalv10004804m.g, Thhalv10004805m.g, Thhalv10004807m.g, Thhalv10004815m.g, Thhalv10004830m.g, Thhalv10004837m.g, Thhalv10004843m.g, Thhalv10004847m.g, Thhalv10004858m.g, Thhalv10004869m.g, Thhalv10004873m.g, Thhalv10004875m.g, Thhalv10004888m.g, Thhalv10004890m.g, Thhalv10004896m.g, Thhalv10004903m.g, Thhalv10004915m.g,
Thhalv10004929m.g, Thhalv10004939m.g, Thhalv10004950m.g, Thhalv10004954m.g, Thhalv10004956m.g, Thhalv10004960m.g, Thhalv10004963m.g, Thhalv10004967m.g, Thhalv10004968m.g, Thhalv10004969m.g, Thhalv10004971m.g, Thhalv10004972m.g, Thhalv10004975m.g, Thhalv10004984m.g, Thhalv10004996m.g, Thhalv10005018m.g, Thhalv10005024m.g, Thhalv10005029m.g, Thhalv10005044m.g, Thhalv10005060m.g, Thhalv10005061m.g, Thhalv10005073m.g, Thhalv10005078m.g, Thhalv10005086m.g, Thhalv10005093m.g,
Thhalv10005098m.g, Thhalv10005101m.g, Thhalv10005104m.g, Thhalv10005116m.g, Thhalv10005127m.g, Thhalv10005128m.g, Thhalv10005129m.g, Thhalv10005131m.g, Thhalv10005134m.g, Thhalv10005156m.g, Thhalv10005158m.g, Thhalv10005170m.g, Thhalv10005172m.g, Thhalv10005178m.g, Thhalv10005182m.g, Thhalv10005189m.g, Thhalv10005199m.g, Thhalv10005204m.g, Thhalv10005208m.g, Thhalv10005212m.g, Thhalv10005214m.g, Thhalv10005228m.g, Thhalv10005229m.g, Thhalv10005231m.g, Thhalv10005232m.g,
Thhalv10005233m.g, Thhalv10005255m.g, Thhalv10005260m.g, Thhalv10005261m.g, Thhalv10005262m.g, Thhalv10005276m.g, Thhalv10005284m.g, Thhalv10005285m.g, Thhalv10005289m.g, Thhalv10005293m.g, Thhalv10005297m.g, Thhalv10005299m.g, Thhalv10005314m.g, Thhalv10005321m.g, Thhalv10005322m.g, Thhalv10005323m.g, Thhalv10005341m.g, Thhalv10005343m.g, Thhalv10005347m.g, Thhalv10005350m.g, Thhalv10005354m.g, Thhalv10005363m.g, Thhalv10005368m.g, Thhalv10005381m.g, Thhalv10005383m.g,
Thhalv10005384m.g, Thhalv10005394m.g, Thhalv10005396m.g, Thhalv10005413m.g, Thhalv10005422m.g, Thhalv10005436m.g, Thhalv10005442m.g, Thhalv10005450m.g, Thhalv10005451m.g, Thhalv10005458m.g, Thhalv10005464m.g, Thhalv10005469m.g, Thhalv10005470m.g, Thhalv10005475m.g, Thhalv10005477m.g, Thhalv10005480m.g, Thhalv10005481m.g, Thhalv10005482m.g, Thhalv10005487m.g, Thhalv10005488m.g, Thhalv10005489m.g, Thhalv10005491m.g, Thhalv10005496m.g, Thhalv10005507m.g, Thhalv10005509m.g,
Thhalv10005513m.g, Thhalv10005515m.g, Thhalv10005531m.g, Thhalv10005544m.g, Thhalv10005549m.g, Thhalv10005556m.g, Thhalv10005564m.g, Thhalv10005574m.g, Thhalv10005582m.g, Thhalv10005586m.g, Thhalv10005589m.g, Thhalv10005596m.g, Thhalv10005600m.g, Thhalv10005601m.g, Thhalv10005606m.g, Thhalv10005607m.g, Thhalv10005614m.g, Thhalv10005636m.g, Thhalv10005638m.g, Thhalv10005643m.g, Thhalv10005667m.g, Thhalv10005675m.g, Thhalv10005688m.g, Thhalv10005689m.g, Thhalv10005704m.g,
Thhalv10005705m.g, Thhalv10005714m.g, Thhalv10005719m.g, Thhalv10005720m.g, Thhalv10005724m.g, Thhalv10005728m.g, Thhalv10005734m.g, Thhalv10005738m.g, Thhalv10005744m.g, Thhalv10005749m.g, Thhalv10005756m.g, Thhalv10005766m.g, Thhalv10005772m.g, Thhalv10005781m.g, Thhalv10005783m.g, Thhalv10005786m.g, Thhalv10005787m.g, Thhalv10005798m.g, Thhalv10005806m.g, Thhalv10005816m.g, Thhalv10005817m.g, Thhalv10005820m.g, Thhalv10005822m.g, Thhalv10005823m.g, Thhalv10005830m.g,
Thhalv10005838m.g, Thhalv10005839m.g, Thhalv10005841m.g, Thhalv10005850m.g, Thhalv10005851m.g, Thhalv10005852m.g, Thhalv10005854m.g, Thhalv10005861m.g, Thhalv10005862m.g, Thhalv10005872m.g, Thhalv10005881m.g, Thhalv10005903m.g, Thhalv10005909m.g, Thhalv10005911m.g, Thhalv10005913m.g, Thhalv10005923m.g, Thhalv10005932m.g, Thhalv10005945m.g, Thhalv10005950m.g, Thhalv10005955m.g, Thhalv10005960m.g, Thhalv10005964m.g, Thhalv10005970m.g, Thhalv10005971m.g, Thhalv10005973m.g,
Thhalv10005977m.g, Thhalv10005988m.g, Thhalv10005997m.g, Thhalv10006004m.g, Thhalv10006014m.g, Thhalv10006020m.g, Thhalv10006021m.g, Thhalv10006025m.g, Thhalv10006026m.g, Thhalv10006031m.g, Thhalv10006036m.g, Thhalv10006041m.g, Thhalv10006045m.g, Thhalv10006046m.g, Thhalv10006048m.g, Thhalv10006050m.g, Thhalv10006060m.g, Thhalv10006072m.g, Thhalv10006073m.g, Thhalv10006075m.g, Thhalv10006079m.g, Thhalv10006082m.g, Thhalv10006086m.g, Thhalv10006093m.g, Thhalv10006094m.g,
Thhalv10006114m.g, Thhalv10006119m.g, Thhalv10006140m.g, Thhalv10006143m.g, Thhalv10006166m.g, Thhalv10006167m.g, Thhalv10006171m.g, Thhalv10006173m.g, Thhalv10006175m.g, Thhalv10006183m.g, Thhalv10006188m.g, Thhalv10006192m.g, Thhalv10006196m.g, Thhalv10006197m.g, Thhalv10006200m.g, Thhalv10006205m.g, Thhalv10006211m.g, Thhalv10006247m.g, Thhalv10006257m.g, Thhalv10006258m.g, Thhalv10006259m.g, Thhalv10006262m.g, Thhalv10006281m.g, Thhalv10006285m.g, Thhalv10006298m.g,
Thhalv10006300m.g, Thhalv10006304m.g, Thhalv10006308m.g, Thhalv10006310m.g, Thhalv10006316m.g, Thhalv10006329m.g, Thhalv10006337m.g, Thhalv10006345m.g, Thhalv10006356m.g, Thhalv10006362m.g, Thhalv10006367m.g, Thhalv10006369m.g, Thhalv10006389m.g, Thhalv10006399m.g, Thhalv10006415m.g, Thhalv10006420m.g, Thhalv10006434m.g, Thhalv10006440m.g, Thhalv10006441m.g, Thhalv10006443m.g, Thhalv10006495m.g, Thhalv10006508m.g, Thhalv10006511m.g, Thhalv10006538m.g, Thhalv10006539m.g,
Thhalv10006550m.g, Thhalv10006551m.g, Thhalv10006555m.g, Thhalv10006556m.g, Thhalv10006563m.g, Thhalv10006564m.g, Thhalv10006565m.g, Thhalv10006566m.g, Thhalv10006570m.g, Thhalv10006572m.g, Thhalv10006583m.g, Thhalv10006586m.g, Thhalv10006587m.g, Thhalv10006599m.g, Thhalv10006607m.g, Thhalv10006608m.g, Thhalv10006618m.g, Thhalv10006620m.g, Thhalv10006629m.g, Thhalv10006630m.g, Thhalv10006635m.g, Thhalv10006639m.g, Thhalv10006640m.g, Thhalv10006642m.g, Thhalv10006643m.g,
Thhalv10006647m.g, Thhalv10006648m.g, Thhalv10006654m.g, Thhalv10006660m.g, Thhalv10006661m.g, Thhalv10006664m.g, Thhalv10006670m.g, Thhalv10006685m.g, Thhalv10006690m.g, Thhalv10006694m.g, Thhalv10006696m.g, Thhalv10006707m.g, Thhalv10006709m.g, Thhalv10006714m.g, Thhalv10006716m.g, Thhalv10006719m.g, Thhalv10006723m.g, Thhalv10006725m.g, Thhalv10006727m.g, Thhalv10006732m.g, Thhalv10006736m.g, Thhalv10006737m.g, Thhalv10006739m.g, Thhalv10006740m.g, Thhalv10006749m.g,
Thhalv10006751m.g, Thhalv10006755m.g, Thhalv10006757m.g, Thhalv10006758m.g, Thhalv10006777m.g, Thhalv10006779m.g, Thhalv10006792m.g, Thhalv10006794m.g, Thhalv10006810m.g, Thhalv10006816m.g, Thhalv10006820m.g, Thhalv10006821m.g, Thhalv10006824m.g, Thhalv10006829m.g, Thhalv10006839m.g, Thhalv10006851m.g, Thhalv10006864m.g, Thhalv10006865m.g, Thhalv10006869m.g, Thhalv10006878m.g, Thhalv10006880m.g, Thhalv10006882m.g, Thhalv10006885m.g, Thhalv10006890m.g, Thhalv10006903m.g,
Thhalv10006909m.g, Thhalv10006926m.g, Thhalv10006943m.g, Thhalv10006945m.g, Thhalv10006946m.g, Thhalv10006970m.g, Thhalv10006975m.g, Thhalv10006979m.g, Thhalv10006989m.g, Thhalv10006992m.g, Thhalv10006997m.g, Thhalv10007000m.g, Thhalv10007001m.g, Thhalv10007002m.g, Thhalv10007008m.g, Thhalv10007009m.g, Thhalv10007012m.g, Thhalv10007024m.g, Thhalv10007027m.g, Thhalv10007033m.g, Thhalv10007035m.g, Thhalv10007047m.g, Thhalv10007062m.g, Thhalv10007065m.g, Thhalv10007069m.g,
Thhalv10007077m.g, Thhalv10007096m.g, Thhalv10007115m.g, Thhalv10007131m.g, Thhalv10007136m.g, Thhalv10007146m.g, Thhalv10007154m.g, Thhalv10007164m.g, Thhalv10007165m.g, Thhalv10007168m.g, Thhalv10007171m.g, Thhalv10007173m.g, Thhalv10007197m.g, Thhalv10007206m.g, Thhalv10007210m.g, Thhalv10007211m.g, Thhalv10007212m.g, Thhalv10007221m.g, Thhalv10007223m.g, Thhalv10007238m.g, Thhalv10007248m.g, Thhalv10007250m.g, Thhalv10007255m.g, Thhalv10007256m.g, Thhalv10007259m.g,
Thhalv10007265m.g, Thhalv10007271m.g, Thhalv10007275m.g, Thhalv10007291m.g, Thhalv10007299m.g, Thhalv10007304m.g, Thhalv10007305m.g, Thhalv10007310m.g, Thhalv10007311m.g, Thhalv10007318m.g, Thhalv10007333m.g, Thhalv10007337m.g, Thhalv10007340m.g, Thhalv10007347m.g, Thhalv10007352m.g, Thhalv10007355m.g, Thhalv10007356m.g, Thhalv10007357m.g, Thhalv10007358m.g, Thhalv10007360m.g, Thhalv10007364m.g, Thhalv10007370m.g, Thhalv10007374m.g, Thhalv10007379m.g, Thhalv10007398m.g,
Thhalv10007401m.g, Thhalv10007419m.g, Thhalv10007420m.g, Thhalv10007422m.g, Thhalv10007426m.g, Thhalv10007428m.g, Thhalv10007430m.g, Thhalv10007431m.g, Thhalv10007441m.g, Thhalv10007447m.g, Thhalv10007455m.g, Thhalv10007468m.g, Thhalv10007479m.g, Thhalv10007481m.g, Thhalv10007483m.g, Thhalv10007484m.g, Thhalv10007485m.g, Thhalv10007494m.g, Thhalv10007497m.g, Thhalv10007498m.g, Thhalv10007502m.g, Thhalv10007506m.g, Thhalv10007532m.g, Thhalv10007534m.g, Thhalv10007536m.g,
Thhalv10007546m.g, Thhalv10007548m.g, Thhalv10007558m.g, Thhalv10007559m.g, Thhalv10007568m.g, Thhalv10007569m.g, Thhalv10007570m.g, Thhalv10007573m.g, Thhalv10007577m.g, Thhalv10007579m.g, Thhalv10007582m.g, Thhalv10007594m.g, Thhalv10007597m.g, Thhalv10007600m.g, Thhalv10007620m.g, Thhalv10007623m.g, Thhalv10007626m.g, Thhalv10007632m.g, Thhalv10007633m.g, Thhalv10007640m.g, Thhalv10007643m.g, Thhalv10007644m.g, Thhalv10007646m.g, Thhalv10007648m.g, Thhalv10007669m.g,
Thhalv10007670m.g, Thhalv10007673m.g, Thhalv10007679m.g, Thhalv10007682m.g, Thhalv10007683m.g, Thhalv10007685m.g, Thhalv10007699m.g, Thhalv10007710m.g, Thhalv10007715m.g, Thhalv10007720m.g, Thhalv10007727m.g, Thhalv10007745m.g, Thhalv10007746m.g, Thhalv10007754m.g, Thhalv10007755m.g, Thhalv10007760m.g, Thhalv10007761m.g, Thhalv10007762m.g, Thhalv10007787m.g, Thhalv10007788m.g, Thhalv10007790m.g, Thhalv10007802m.g, Thhalv10007804m.g, Thhalv10007805m.g, Thhalv10007811m.g,
Thhalv10007818m.g, Thhalv10007821m.g, Thhalv10007824m.g, Thhalv10007836m.g, Thhalv10007839m.g, Thhalv10007840m.g, Thhalv10007841m.g, Thhalv10007846m.g, Thhalv10007857m.g, Thhalv10007861m.g, Thhalv10007871m.g, Thhalv10007875m.g, Thhalv10007881m.g, Thhalv10007891m.g, Thhalv10007893m.g, Thhalv10007894m.g, Thhalv10007898m.g, Thhalv10007902m.g, Thhalv10007904m.g, Thhalv10007909m.g, Thhalv10007914m.g, Thhalv10007935m.g, Thhalv10007938m.g, Thhalv10007944m.g, Thhalv10007947m.g,
Thhalv10007950m.g, Thhalv10007958m.g, Thhalv10007960m.g, Thhalv10007965m.g, Thhalv10007970m.g, Thhalv10007971m.g, Thhalv10007972m.g, Thhalv10007973m.g, Thhalv10007975m.g, Thhalv10007985m.g, Thhalv10007989m.g, Thhalv10007996m.g, Thhalv10008012m.g, Thhalv10008023m.g, Thhalv10008028m.g, Thhalv10008031m.g, Thhalv10008038m.g, Thhalv10008043m.g, Thhalv10008062m.g, Thhalv10008063m.g, Thhalv10008066m.g, Thhalv10008079m.g, Thhalv10008085m.g, Thhalv10008087m.g, Thhalv10008088m.g,
Thhalv10008090m.g, Thhalv10008099m.g, Thhalv10008108m.g, Thhalv10008113m.g, Thhalv10008115m.g, Thhalv10008117m.g, Thhalv10008119m.g, Thhalv10008125m.g, Thhalv10008126m.g, Thhalv10008129m.g, Thhalv10008132m.g, Thhalv10008140m.g, Thhalv10008165m.g, Thhalv10008168m.g, Thhalv10008184m.g, Thhalv10008187m.g, Thhalv10008200m.g, Thhalv10008212m.g, Thhalv10008221m.g, Thhalv10008223m.g, Thhalv10008229m.g, Thhalv10008232m.g, Thhalv10008235m.g, Thhalv10008246m.g, Thhalv10008252m.g,
Thhalv10008269m.g, Thhalv10008274m.g, Thhalv10008287m.g, Thhalv10008288m.g, Thhalv10008293m.g, Thhalv10008294m.g, Thhalv10008295m.g, Thhalv10008305m.g, Thhalv10008314m.g, Thhalv10008330m.g, Thhalv10008337m.g, Thhalv10008339m.g, Thhalv10008344m.g, Thhalv10008345m.g, Thhalv10008346m.g, Thhalv10008354m.g, Thhalv10008355m.g, Thhalv10008358m.g, Thhalv10008362m.g, Thhalv10008366m.g, Thhalv10008370m.g, Thhalv10008371m.g, Thhalv10008378m.g, Thhalv10008381m.g, Thhalv10008399m.g,
Thhalv10008411m.g, Thhalv10008420m.g, Thhalv10008431m.g, Thhalv10008444m.g, Thhalv10008453m.g, Thhalv10008456m.g, Thhalv10008459m.g, Thhalv10008463m.g, Thhalv10008465m.g, Thhalv10008468m.g, Thhalv10008476m.g, Thhalv10008479m.g, Thhalv10008485m.g, Thhalv10008486m.g, Thhalv10008487m.g, Thhalv10008489m.g, Thhalv10008491m.g, Thhalv10008497m.g, Thhalv10008501m.g, Thhalv10008502m.g, Thhalv10008503m.g, Thhalv10008522m.g, Thhalv10008531m.g, Thhalv10008533m.g, Thhalv10008537m.g,
Thhalv10008548m.g, Thhalv10008552m.g, Thhalv10008555m.g, Thhalv10008564m.g, Thhalv10008582m.g, Thhalv10008586m.g, Thhalv10008588m.g, Thhalv10008597m.g, Thhalv10008601m.g, Thhalv10008610m.g, Thhalv10008611m.g, Thhalv10008612m.g, Thhalv10008616m.g, Thhalv10008618m.g, Thhalv10008623m.g, Thhalv10008641m.g, Thhalv10008646m.g, Thhalv10008649m.g, Thhalv10008666m.g, Thhalv10008672m.g, Thhalv10008683m.g, Thhalv10008697m.g, Thhalv10008698m.g, Thhalv10008701m.g, Thhalv10008704m.g,
Thhalv10008705m.g, Thhalv10008706m.g, Thhalv10008710m.g, Thhalv10008711m.g, Thhalv10008712m.g, Thhalv10008716m.g, Thhalv10008719m.g, Thhalv10008722m.g, Thhalv10008725m.g, Thhalv10008729m.g, Thhalv10008732m.g, Thhalv10008733m.g, Thhalv10008736m.g, Thhalv10008739m.g, Thhalv10008741m.g, Thhalv10008742m.g, Thhalv10008752m.g, Thhalv10008762m.g, Thhalv10008768m.g, Thhalv10008780m.g, Thhalv10008789m.g, Thhalv10008809m.g, Thhalv10008812m.g, Thhalv10008820m.g, Thhalv10008831m.g,
Thhalv10008836m.g, Thhalv10008844m.g, Thhalv10008849m.g, Thhalv10008854m.g, Thhalv10008855m.g, Thhalv10008858m.g, Thhalv10008860m.g, Thhalv10008862m.g, Thhalv10008873m.g, Thhalv10008887m.g, Thhalv10008894m.g, Thhalv10008896m.g, Thhalv10008914m.g, Thhalv10008915m.g, Thhalv10008917m.g, Thhalv10008944m.g, Thhalv10008947m.g, Thhalv10008965m.g, Thhalv10008972m.g, Thhalv10008973m.g, Thhalv10008974m.g, Thhalv10008976m.g, Thhalv10008979m.g, Thhalv10008996m.g, Thhalv10009008m.g,
Thhalv10009011m.g, Thhalv10009013m.g, Thhalv10009016m.g, Thhalv10009018m.g, Thhalv10009019m.g, Thhalv10009023m.g, Thhalv10009024m.g, Thhalv10009031m.g, Thhalv10009039m.g, Thhalv10009040m.g, Thhalv10009047m.g, Thhalv10009078m.g, Thhalv10009082m.g, Thhalv10009097m.g, Thhalv10009099m.g, Thhalv10009104m.g, Thhalv10009111m.g, Thhalv10009119m.g, Thhalv10009130m.g, Thhalv10009148m.g, Thhalv10009149m.g, Thhalv10009158m.g, Thhalv10009164m.g, Thhalv10009170m.g, Thhalv10009175m.g,
Thhalv10009186m.g, Thhalv10009187m.g, Thhalv10009190m.g, Thhalv10009195m.g, Thhalv10009197m.g, Thhalv10009199m.g, Thhalv10009201m.g, Thhalv10009206m.g, Thhalv10009207m.g, Thhalv10009222m.g, Thhalv10009224m.g, Thhalv10009226m.g, Thhalv10009231m.g, Thhalv10009237m.g, Thhalv10009239m.g, Thhalv10009253m.g, Thhalv10009257m.g, Thhalv10009262m.g, Thhalv10009267m.g, Thhalv10009273m.g, Thhalv10009276m.g, Thhalv10009288m.g, Thhalv10009294m.g, Thhalv10009299m.g, Thhalv10009303m.g,
Thhalv10009319m.g, Thhalv10009321m.g, Thhalv10009328m.g, Thhalv10009339m.g, Thhalv10009342m.g, Thhalv10009345m.g, Thhalv10009346m.g, Thhalv10009347m.g, Thhalv10009351m.g, Thhalv10009361m.g, Thhalv10009374m.g, Thhalv10009376m.g, Thhalv10009377m.g, Thhalv10009378m.g, Thhalv10009389m.g, Thhalv10009408m.g, Thhalv10009412m.g, Thhalv10009419m.g, Thhalv10009420m.g, Thhalv10009424m.g, Thhalv10009426m.g, Thhalv10009427m.g, Thhalv10009436m.g, Thhalv10009443m.g, Thhalv10009445m.g,
Thhalv10009447m.g, Thhalv10009453m.g, Thhalv10009455m.g, Thhalv10009459m.g, Thhalv10009467m.g, Thhalv10009477m.g, Thhalv10009481m.g, Thhalv10009492m.g, Thhalv10009493m.g, Thhalv10009494m.g, Thhalv10009504m.g, Thhalv10009506m.g, Thhalv10009518m.g, Thhalv10009541m.g, Thhalv10009543m.g, Thhalv10009554m.g, Thhalv10009557m.g, Thhalv10009559m.g, Thhalv10009560m.g, Thhalv10009563m.g, Thhalv10009565m.g, Thhalv10009567m.g, Thhalv10009582m.g, Thhalv10009587m.g, Thhalv10009594m.g,
Thhalv10009595m.g, Thhalv10009597m.g, Thhalv10009599m.g, Thhalv10009600m.g, Thhalv10009626m.g, Thhalv10009641m.g, Thhalv10009644m.g, Thhalv10009647m.g, Thhalv10009649m.g, Thhalv10009653m.g, Thhalv10009657m.g, Thhalv10009662m.g, Thhalv10009665m.g, Thhalv10009666m.g, Thhalv10009676m.g, Thhalv10009677m.g, Thhalv10009678m.g, Thhalv10009692m.g, Thhalv10009700m.g, Thhalv10009701m.g, Thhalv10009704m.g, Thhalv10009707m.g, Thhalv10009712m.g, Thhalv10009714m.g, Thhalv10009729m.g
